Organism: Marchantia polymorpha
Source: MapMan bin assignment (MapMan store resource 538)

Genes assigned to this bin (1):
- mapoly0060s0093

MapMan bin: Amino acid metabolism > glutamate group amino acid biosynthesis > histidine > histidinol dehydrogenase
Identifier: 4.1.2.9
Parent bin: Amino acid metabolism > glutamate group amino acid biosynthesis > histidine
